A KEGG organism pathway
Organism: Streptomyces lividans (Prokaryotes > Bacteria > Actinomycetota > Streptomyces)
Projected from a reference pathway through KEGG orthologs, so not all of it need apply to this organism.

Reaction sequence 1
1) Phosphatidate => CDP-diacylglycerol. CTP + Phosphatidate <=> Diphosphate + CDP-diacylglycerol (R01799, EC 2.7.7.41). Catalysed by phosphatidate cytidylyltransferase: SLIV_10410.
2) CDP-diacylglycerol => Phosphatidylserine. CDP-diacylglycerol + L-Serine <=> CMP + Phosphatidylserine (R01800, EC 2.7.8.8). Catalysed by CDP-diacylglycerol---serine O-phosphatidyltransferase: SLIV_06090.
3) Phosphatidylserine => Phosphatidylethanolamine. Phosphatidylserine <=> Phosphatidylethanolamine + CO2 (R02055, EC 4.1.1.65). Catalysed by phosphatidylserine decarboxylase: psd (SLIV_06085).

Further reactions
* Phosphatidylcholine => Choline phosphate + 1,2-Diacyl-sn-glycerol. Phosphatidylcholine + H2O <=> 1,2-Diacyl-sn-glycerol + Choline phosphate (R01312, EC 3.1.4.3). Catalysed by phospholipase C: plcN (SLIV_05055).
* sn-Glycero-3-phosphocholine => sn-Glycerol 3-phosphate + Choline. sn-Glycero-3-phosphocholine + H2O <=> Choline + sn-Glycerol 3-phosphate (R01030, EC 3.1.4.46). Catalysed by glycerophosphoryl diester phosphodiesterase: SLIV_01560, SLIV_10320, SLIV_18440, SLIV_27875, SLIV_29900, SLIV_30670, SLIV_32345.
* sn-Glycerol 3-phosphate <=> Glycerone phosphate. sn-Glycerol 3-phosphate + NAD+ <=> Glycerone phosphate + NADH + H+ (R00842, EC 1.1.1.94). Catalysed by glycerol-3-phosphate dehydrogenase (NAD(P)+): gpsA (SLIV_10680).
* 1-Acyl-sn-glycerol 3-phosphate => Phosphatidate. Phosphatidate + CoA <=> 1-Acyl-sn-glycerol 3-phosphate + Acyl-CoA (R02241, EC 2.3.1.51). Catalysed by 1-acyl-sn-glycerol-3-phosphate acyltransferase: SLIV_27095, SLIV_28945, SLIV_29895, SLIV_31655.
* Glycerone phosphate => sn-Glycerol 1-phosphate. sn-Glycerol 1-phosphate + NAD+ <=> Glycerone phosphate + NADH + H+ (R05679, EC 1.1.1.261). Catalysed by glycerol-1-phosphate dehydrogenase [NAD(P)+]: SLIV_04745, SLIV_24685.
* Glycerone phosphate => sn-Glycerol 1-phosphate. sn-Glycerol 1-phosphate + NADP+ <=> Glycerone phosphate + NADPH + H+ (R05680, EC 1.1.1.261). Catalysed by glycerol-1-phosphate dehydrogenase [NAD(P)+]: SLIV_04745, SLIV_24685.
* sn-Glycerol 3-phosphate <=> Glycerone phosphate. sn-Glycerol 3-phosphate + NADP+ <=> Glycerone phosphate + NADPH + H+ (R00844, EC 1.1.1.94). Catalysed by glycerol-3-phosphate dehydrogenase (NAD(P)+): gpsA.
* sn-Glycerol 3-phosphate <=> Glycerone phosphate. sn-Glycerol 3-phosphate + FAD <=> Glycerone phosphate + FADH2 (R00848, EC 1.1.5.3). Catalysed by glycerol-3-phosphate dehydrogenase: SLIV_04220, glpD2 (SLIV_14490), SLIV_29440, SLIV_34590.
* Phosphatidylethanolamine => Ethanolamine phosphate + 1,2-Diacyl-sn-glycerol. Phosphatidylethanolamine + H2O <=> 1,2-Diacyl-sn-glycerol + Ethanolamine phosphate (R02052, EC 3.1.4.3). Catalysed by phospholipase C: plcN.
* sn-Glycero-3-phosphoethanolamine => Ethanolamine + sn-Glycerol 3-phosphate. sn-Glycero-3-phosphoethanolamine + H2O <=> Ethanolamine + sn-Glycerol 3-phosphate (R01470, EC 3.1.4.46). Catalysed by glycerophosphoryl diester phosphodiesterase: SLIV_01560, SLIV_10320, SLIV_18440, SLIV_27875, SLIV_29900, SLIV_30670, SLIV_32345.
* CDP-diacylglycerol => Phosphatidylglycerophosphate. CDP-diacylglycerol + sn-Glycerol 3-phosphate <=> CMP + Phosphatidylglycerophosphate (R01801, EC 2.7.8.5). Catalysed by CDP-diacylglycerol---glycerol-3-phosphate 3-phosphatidyltransferase: SLIV_09850.
* Phosphatidylglycerol => 1,2-Diacyl-sn-glycerol + 1,2-Diacyl-sn-glycerol. Phosphatidylglycerol + H2O <=> 1,2-Diacyl-sn-glycerol + sn-Glycerol 3-phosphate (R02027, EC 3.1.4.3). Catalysed by phospholipase C: plcN.
* CDP-diacylglycerol + Phosphatidylglycerol => Cardiolipin. Phosphatidylglycerol + CDP-diacylglycerol <=> Cardiolipin + CMP (R02030, EC 2.7.8.41). Catalysed by cardiolipin synthase (CMP-forming): SLIV_30830.
* Phosphatidylglycerol => Cardiolipin. 2 Phosphatidylglycerol <=> Cardiolipin + Glycerol (R07390, EC 2.7.8.-). Catalysed by cardiolipin synthase A/B: SLIV_03855.

This pathway is Glycerophospholipid metabolism - Streptomyces lividans.
KEGG pathway slv00564
Class: Metabolism > Lipid metabolism

Modules complete in this genome
* Phosphatidylethanolamine (PE) biosynthesis, PA => PS => PE (M00093)
